EMBL GEMs Glycomyces sambucus CGMCC 4 3147: Pentose and glucuronate interconversions
Organism: Glycomyces sambucus CGMCC 4 3147
3 reactions and 2 genes.
The model file names no subsystems; reactions are grouped by the subsystem or pathway that their identifiers have in BiGG, VMH, KEGG or MetaCyc, so a group may be only a fragment of its pathway.

- H+ [extracellular space] + Ribitol [extracellular space] → H+ [cytosol] + Ribitol [cytosol]. Ribitol transport in via proton symporter, no gene assigned.
- NAD+ + Ribitol ⇌ H+ + NADH + D-Ribulose in the cytosol. Ribitol dehydrogenase (EC 1.1.1.56), encoded by WP_091042323.1.
- ATP + D-Ribulose → ADP + H+ + D-Ribulose 5-phosphate in the cytosol. RBK Dr (EC 2.7.1.16, 2.7.1.47), encoded by WP_091043618.1.

Genes: WP_091043618.1, WP_091042323.1